Polypeptide chain elongation in Methylovulum psychrotolerans

Class: Protein biosynthesis. Proteins placed by automatic annotation (unreviewed entries).

Other members. Genes: efp (AADEFJLK_01640, A0A1Z4C160), efpL (AADEFJLK_02455, A0A2S5CLC6)
